7,8-dihydroneopterin triphosphate biosynthesis in Romboutsia lituseburensis DSM 797

Class: Cofactor biosynthesis. Proteins placed by automatic annotation (unreviewed entries).

Sub-pathway: 7,8-dihydroneopterin triphosphate from GTP
Step 1 of 1: GTP cyclohydrolase I (EC 3.5.4.16). Genes: folE (SAMN04515677_102386, A0A1G9L409)
  GTP + H2O = 7,8-dihydroneopterin 3'-triphosphate + formate + H(+) [RHEA:17473]
